# Kaistella faecalis F4

Carbohydrate-active enzymes of this genome, by CAZy family (locus or protein name [GenBank protein]).
Taxonomy ID: 2852098
Lineage: cellular organisms; Bacteria; Pseudomonadati; FCB group; Bacteroidota/Chlorobiota group; Bacteroidota; Flavobacteriia; Flavobacteriales; Weeksellaceae; Chryseobacterium group; Kaistella
Glycoside Hydrolases (GH) in 21 proteins; GlycosylTransferases (GT) in 51 proteins; Carbohydrate Esterases (CE) in 3 proteins; Carbohydrate-Binding Modules (CBM) in 7 proteins

GH3
  LL667_01845 (BglX) [UFK98111.1]
  LL667_08085 [UFK96934.1]
GH13
  LL667_04560 [UFK98634.1]
  LL667_03450 [UFK98418.1]
  LL667_03615 [UFK98450.1]
  LL667_10680 [UFK97418.1]
  LL667_10275 [UFK97340.1]
GH25
  LL667_09450 [UFK97186.1]
GH30
  LL667_00925 [UFK97932.1]
  LL667_00915 [UFK97930.1]
GH43+CBM32
  LL667_10195 [UFK97324.1]
GH73+CBM50
  LL667_03865 [UFK98500.1]
GH92
  LL667_04875 [UFK98693.1]
GH97
  LL667_10270 [UFK97339.1]
GH144
  LL667_01860 [UFK98114.1]
  LL667_01855 [UFK98113.1]
GH171
  LL667_03040 [UFK98976.1]
GHnc
  LL667_05240 [UFK98763.1]
GT2
  LL667_05750 [UFK98855.1]
  LL667_05760 [UFK98857.1]
  LL667_04170 [UFK98557.1]
  LL667_06200 [UFK98942.1]
  LL667_05765 [UFK98858.1]
  LL667_02390 [UFK98974.1]
  LL667_05740 [UFK98853.1]
  LL667_02035 [UFK98148.1]
  LL667_05775 [UFK98860.1]
  LL667_05480 [UFK98802.1]
  LL667_04175 (fragment) [UFK98558.1]
  LL667_04185 [UFK98560.1]
  LL667_05780 [UFK98861.1]
  LL667_07970 [UFK96912.1]
  LL667_08955 [UFK97094.1]
  LL667_10650 [UFK97412.1]
  LL667_10895 [UFK97459.1]
  LL667_09120 [UFK97125.1]
  LL667_01350 [UFK98016.1]
  LL667_08950 [UFK97093.1]
  LL667_09105 [UFK97122.1]
GT2+GTnc
  LL667_04160 [UFK98555.1]
GT4
  LL667_05795 [UFK98864.1]
  LL667_05785 [UFK98862.1]
  LL667_02225 [UFK98185.1]
  LL667_07850 [UFK96888.1]
  LL667_06720 [UFK96669.1]
  LL667_08970 [UFK97097.1]
  LL667_09125 [UFK97126.1]
  LL667_11150 [UFK97508.1]
  LL667_08080 (BshA) [UFK96933.1]
  LL667_09010 (fragment) [UFK97105.1]
  LL667_08960 [UFK97095.1]
GT5
  LL667_09885 (fragment) [UFK97267.1]
  LL667_10495 [UFK97381.1]
GT11
  LL667_09115 [UFK97124.1]
GT19
  LL667_04845 (LpxB) [UFK98688.1]
GT28
  LL667_06600 (MurG) [UFK96646.1]
GT30
  LL667_05500 [UFK98806.1]
GT32
  LL667_03445 [UFK98417.1]
  LL667_11145 (fragment) [UFK97507.1]
GT35
  LL667_02465 (GlgP) [UFK98230.1]
GT51
  LL667_02370 (MtgA) [UFK98214.1]
  LL667_06995 [UFK96722.1]
GT119
  LL667_07115 (RodA) [UFK96744.1]
  LL667_06595 [UFK96645.1]
GT122
  LL667_07975 [UFK96913.1]
GTnc
  LL667_03055 [UFK98344.1]
  LL667_05730 [UFK98851.1]
  LL667_08980 [UFK97099.1]
CE11
  LL667_09195 [UFK97139.1]
CE14
  LL667_08035 (Bshb1) [UFK96925.1]
CE20
  LL667_00920 [UFK97931.1]
CBM20+CBM20+GH77
  LL667_08550 [UFK97022.1]
CBM48+GH13
  LL667_10490 (GlgB) [UFK97380.1]
CBM50+CBM50+CBM50+CBM50
  LL667_05645 [UFK98834.1]
CBM98+CBM48+GH13
  LL667_03250 [UFK98381.1]